Glycerolipid metabolism in unclassified Clostridium (metagenomic species pangenome msp_1353)
Subsystem of Gut microbiome atlas model msp_1353, a genome-scale metabolic model of unclassified Clostridium (metagenomic species pangenome msp_1353). It holds 9 reactions.
The model file names no subsystems; reactions are grouped by the subsystem or pathway that their identifiers have in BiGG, VMH, KEGG or MetaCyc, so a group may be only a fragment of its pathway.

1. Glycerol:NAD+ oxidoreductase (rxn00762), EC 1.1.1.6
   NADH + H+ + Glycerone => NAD + Glycerol  (cytosol)

2. ATP:glycerol 3-phosphotransferase (rxn00615), EC 2.7.1.30
   ATP + Glycerol => ADP + Glycerol-3-phosphate  (cytosol)

3. Glycerol:NAD+ oxidoreductase (rxn00763), EC 1.1.1.1, 1.1.1.2, 1.1.1.21, 1.1.1.72
   NADH + H+ + D-Glyceraldehyde => NAD + Glycerol  (cytosol)

4. Glycerol:NADP+ oxidoreductase (rxn00765), EC 1.1.1.1, 1.1.1.2, 1.1.1.21, 1.1.1.72
   NADPH + H+ + D-Glyceraldehyde => NADP + Glycerol  (cytosol)

5. D-Glyceraldehyde:NAD+ oxidoreductase (rxn01286), EC 1.2.1.3
   H2O + NAD + D-Glyceraldehyde => NADH + 2 H+ + Glycerate  (cytosol)

6. ATP:1,2-diacylglycerol 3-phosphotransferase (rxn06139), EC 2.7.1.107
   ATP + 1,2-Diacyl-sn-glycerol => ADP + 1,2-diacyl-sn-glycerol 3-phosphate  (cytosol)

7. 1,2-Diacyl-sn-glycerol acylhydrolase (rxn06217), EC 3.1.1.3, 3.1.1.79
   H2O + 1,2-Diacyl-sn-glycerol => Carboxylic acid + H+ + Glyceride  (cytosol)

8. Glycerol-ester acylhydrolase (rxn00983), EC 3.1.1.23, 3.1.1.79
   H2O + Glyceride => Carboxylic acid + H+ + Glycerol  (cytosol)

9. Digalactosyl-diacylglycerol galactohydrolase (rxn11609), EC 3.2.1.22
   H2O + DGDG => Galactose + MGDG  (cytosol)